XMP biosynthesis via de novo pathway in Erwinia piriflorinigrans CFBP 5888

Class: Purine metabolism. Proteins placed by automatic annotation (unreviewed entries).

Sub-pathway: XMP from IMP
Step 1 of 1: IMP dehydrogenase (EC 1.1.1.205). Genes: guaB (EPIR_2658, V5ZAT7)
  IMP + NAD(+) + H2O = XMP + NADH + H(+) [RHEA:11708]
